A KEGG organism pathway
Organism: Parvibaculum lavamentivorans (Prokaryotes > Bacteria > Alphaproteobacteria > Parvibaculum)
Derived from the reference map by orthology, which does not show that the pathway is active here.

Reaction sequence 1 (genes listed for only part of it):
(1) Sulfur-carrier protein => Adenylyl-[sulfur-carrier protein]. Reaction R07459. No gene is listed for this step.
(2) Adenylyl-[sulfur-carrier protein] => Thiocarboxy-[sulfur-carrier protein]. Reaction R07461. No gene is listed for this step.
(3) New starting compound: L-Tyrosine => Iminoglycine. Reaction R10246. No gene is listed for this step.
(4) 1-Deoxy-D-xylulose 5-phosphate + Iminoglycine + Thiocarboxy-[sulfur-carrier protein] => 2-[(2R,5Z)-2-Carboxy-4-methylthiazol-5(2H)-ylidene]ethyl phosphate. 1-Deoxy-D-xylulose 5-phosphate + Iminoglycine + Thiocarboxy-[sulfur-carrier protein] <=> 2-[(2R,5Z)-2-Carboxy-4-methylthiazol-5(2H)-ylidene]ethyl phosphate + Sulfur-carrier protein + 2 H2O (R10247, EC 2.8.1.10). Catalysed by thiazole synthase: Plav_3288.
(5) 2-[(2R,5Z)-2-Carboxy-4-methylthiazol-5(2H)-ylidene]ethyl phosphate => 2-(2-Carboxy-4-methylthiazol-5-yl)ethyl phosphate. Reaction R09977. No gene is listed for this step.
(6) New starting compound: Aminoimidazole ribotide => 4-Amino-2-methyl-5-(phosphooxymethyl)pyrimidine. Aminoimidazole ribotide + S-Adenosyl-L-methionine <=> 4-Amino-2-methyl-5-(phosphooxymethyl)pyrimidine + 5'-Deoxyadenosine + L-Methionine + Formate + CO (R03472, EC 4.1.99.17). Catalysed by phosphomethylpyrimidine synthase: Plav_2149.
(7) 4-Amino-2-methyl-5-(phosphooxymethyl)pyrimidine => 4-Amino-5-hydroxymethyl-2-methylpyrimidine diphosphate. ATP + 4-Amino-2-methyl-5-(phosphooxymethyl)pyrimidine <=> ADP + 4-Amino-5-hydroxymethyl-2-methylpyrimidine diphosphate (R04509, EC 2.7.4.7). Catalysed by hydroxymethylpyrimidine/phosphomethylpyrimidine kinase: Plav_2132.
(8) 4-Amino-5-hydroxymethyl-2-methylpyrimidine diphosphate + 2-(2-Carboxy-4-methylthiazol-5-yl)ethyl phosphate => Thiamin monophosphate. 4-Amino-5-hydroxymethyl-2-methylpyrimidine diphosphate + 2-(2-Carboxy-4-methylthiazol-5-yl)ethyl phosphate <=> Thiamin monophosphate + Diphosphate + CO2 (R10712, EC 2.5.1.3). Catalysed by thiamine-phosphate pyrophosphorylase: Plav_1284, Plav_2104.
(9) Thiamin monophosphate => Thiamin diphosphate. ATP + Thiamin monophosphate <=> ADP + Thiamin diphosphate (R00617, EC 2.7.4.16). Catalysed by thiamine-monophosphate kinase: Plav_2915.

Reaction sequence 2 (genes listed for only part of it):
(1) 5-(2-Hydroxyethyl)-4-methylthiazole => 4-Methyl-5-(2-phosphooxyethyl)thiazole. Reaction R04448. No gene is listed for this step.
(2) New starting compound: 4-Amino-5-hydroxymethyl-2-methylpyrimidine => 4-Amino-2-methyl-5-(phosphooxymethyl)pyrimidine. ATP + 4-Amino-5-hydroxymethyl-2-methylpyrimidine <=> ADP + 4-Amino-2-methyl-5-(phosphooxymethyl)pyrimidine (R03471, EC 2.7.1.49). Catalysed by hydroxymethylpyrimidine/phosphomethylpyrimidine kinase: Plav_2132.
(3) 4-Amino-2-methyl-5-(phosphooxymethyl)pyrimidine => 4-Amino-5-hydroxymethyl-2-methylpyrimidine diphosphate. Reaction R04509 (Plav_2132), as in step 7 of reaction sequence 1.
(4) 4-Amino-5-hydroxymethyl-2-methylpyrimidine diphosphate + 4-Methyl-5-(2-phosphooxyethyl)thiazole => Thiamin monophosphate. 4-Amino-5-hydroxymethyl-2-methylpyrimidine diphosphate + 4-Methyl-5-(2-phosphooxyethyl)thiazole <=> Diphosphate + Thiamin monophosphate (R03223, EC 2.5.1.3). Catalysed by thiamine-phosphate pyrophosphorylase: Plav_1284, Plav_2104.

Further reactions:
  Thiamin diphosphate => Thiamin triphosphate. Thiamin diphosphate + ADP <=> Thiamin triphosphate + AMP (R11319, EC 2.7.4.3). Catalysed by adenylate kinase: Plav_2757.
  D-Glyceraldehyde 3-phosphate + Pyruvate => 1-Deoxy-D-xylulose 5-phosphate. Pyruvate + D-Glyceraldehyde 3-phosphate <=> 1-Deoxy-D-xylulose 5-phosphate + CO2 (R05636, EC 2.2.1.7). Catalysed by 1-deoxy-D-xylulose-5-phosphate synthase: Plav_0781.
  [Enzyme]-cysteine + L-Cysteine => [Enzyme]-S-sulfanylcysteine. [Enzyme]-cysteine + L-Cysteine <=> [Enzyme]-S-sulfanylcysteine + L-Alanine (R07460, EC 2.8.1.7). Catalysed by cysteine desulfurase: Plav_3263.

Other genes on the map:
  Plav_3505: FAD dependent oxidoreductase

This pathway is Thiamine metabolism - Parvibaculum lavamentivorans.
KEGG pathway pla00730
Class: Metabolism > Metabolism of cofactors and vitamins
